L-cysteine biosynthesis in Aeromonas diversa CDC 2478-85

Class: Amino-acid biosynthesis. Proteins placed by automatic annotation (unreviewed entries).

Sub-pathway: L-cysteine from L-serine
Step 1 of 2: serine O-acetyltransferase (EC 2.3.1.30). Genes: cysE (G114_14681, N9VHN2)
  L-serine + acetyl-CoA = O-acetyl-L-serine + CoA [RHEA:24560]
Step 2 of 2: cysteine synthase (EC 2.5.1.47). Genes: G114_14626 (N9TYK7)
  O-acetyl-L-serine + hydrogen sulfide = L-cysteine + acetate [RHEA:14829]
